DNA damage response > homologous recombination repair (HR) > BRCC DNA-damage response complex > component NBA1
Medicago truncatula, MapMan bin assignment (PLAZA 5.0)

Identifier: 14.3.2.5
Parent bin: DNA damage response > homologous recombination repair (HR) > BRCC DNA-damage response complex

Genes assigned to this bin (1):
- Medtr3g081440
